Biotin metabolism - Allobosea sp. Tri-49
KEGG pathway boi00780
Organism: Allobosea sp. Tri-49 (Prokaryotes > Bacteria > Alphaproteobacteria > Allobosea)
The steps and any description are KEGG's general ones. This genome's genes are matched to them by orthology.
Class: Metabolism > Metabolism of cofactors and vitamins

Pimeloyl-ACP biosynthesis, BioC-BioH pathway, malonyl-ACP => pimeloyl-ACP (module M00572, partly present)
1. Malonyl-[acyl-carrier protein] => Malonyl-[acp] methyl ester. Reaction R09543. No gene is listed for this step.
2. Malonyl-[acp] methyl ester => 3-Ketoglutaryl-[acp] methyl ester. Malonyl-[acp] methyl ester + Malonyl-[acyl-carrier protein] <=> 3-Ketoglutaryl-[acp] methyl ester + CO2 + Acyl-carrier protein (R10115, EC 2.3.1.179, 2.3.1.41). Catalysed by 3-oxoacyl-[acyl-carrier-protein] synthase I: BLM15_17540; 3-oxoacyl-[acyl-carrier-protein] synthase II: BLM15_02635, BLM15_07055, BLM15_21680, BLM15_21685.
3. 3-Ketoglutaryl-[acp] methyl ester => 3-Hydroxyglutaryl-[acp] methyl ester. 3-Ketoglutaryl-[acp] methyl ester + NADPH + H+ <=> 3-Hydroxyglutaryl-[acp] methyl ester + NADP+ (R10116, EC 1.1.1.100). Catalysed by 3-oxoacyl-[acyl-carrier protein] reductase: fabG (BLM15_00210), BLM15_01075, BLM15_02215, BLM15_07065, BLM15_18535, BLM15_18570, BLM15_21675, BLM15_26200, BLM15_28160.
4. 3-Hydroxyglutaryl-[acp] methyl ester => Enoylglutaryl-[acp] methyl ester. 3-Hydroxyglutaryl-[acp] methyl ester <=> Enoylglutaryl-[acp] methyl ester + H2O (R10117, EC 4.2.1.59). Catalysed by 3-hydroxyacyl-[acyl-carrier-protein] dehydratase: BLM15_05695, BLM15_21690.
5. Enoylglutaryl-[acp] methyl ester => Glutaryl-[acp] methyl ester. Enoylglutaryl-[acp] methyl ester + NADPH + H+ <=> Glutaryl-[acp] methyl ester + NADP+ (R10118, EC 1.3.1.10). Catalysed by enoyl-[acyl-carrier protein] reductase I: BLM15_17530, BLM15_24640.
6. Glutaryl-[acp] methyl ester => 3-Ketopimeloyl-[acp] methyl ester. Glutaryl-[acp] methyl ester + Malonyl-[acyl-carrier protein] <=> 3-Ketopimeloyl-[acp] methyl ester + CO2 + Acyl-carrier protein (R10119, EC 2.3.1.179, 2.3.1.41). Catalysed by 3-oxoacyl-[acyl-carrier-protein] synthase I: BLM15_17540; 3-oxoacyl-[acyl-carrier-protein] synthase II: BLM15_02635, BLM15_07055, BLM15_21680, BLM15_21685.
7. 3-Ketopimeloyl-[acp] methyl ester => 3-Hydroxypimeloyl-[acp] methyl ester. 3-Ketopimeloyl-[acp] methyl ester + NADPH + H+ <=> 3-Hydroxypimeloyl-[acp] methyl ester + NADP+ (R10120, EC 1.1.1.100). Catalysed by 3-oxoacyl-[acyl-carrier protein] reductase: fabG, BLM15_01075, BLM15_02215, BLM15_07065, BLM15_18535, BLM15_18570, BLM15_21675, BLM15_26200, BLM15_28160.
8. 3-Hydroxypimeloyl-[acp] methyl ester => Enoylpimeloyl-[acp] methyl ester. 3-Hydroxypimeloyl-[acp] methyl ester <=> Enoylpimeloyl-[acp] methyl ester + H2O (R10121, EC 4.2.1.59). Catalysed by 3-hydroxyacyl-[acyl-carrier-protein] dehydratase: BLM15_05695, BLM15_21690.
9. Enoylpimeloyl-[acp] methyl ester => Pimeloyl-[acyl-carrier protein] methyl ester. Enoylpimeloyl-[acp] methyl ester + NADPH + H+ <=> Pimeloyl-[acyl-carrier protein] methyl ester + NADP+ (R10122, EC 1.3.1.10). Catalysed by enoyl-[acyl-carrier protein] reductase I: BLM15_17530, BLM15_24640.
10. Pimeloyl-[acyl-carrier protein] methyl ester => Pimeloyl-[acyl-carrier protein]. Reaction R09725. No gene is listed for this step.

Further reactions
Dethiobiotin => Biotin. Dethiobiotin + Sulfur donor + 2 S-Adenosyl-L-methionine + 2 e- + 2 H+ <=> Biotin + 2 L-Methionine + 2 5'-Deoxyadenosine (R01078, EC 2.8.1.6). Catalysed by biotin synthase: BLM15_27355.
Biotin => Biotinyl-5'-AMP. ATP + Biotin <=> Diphosphate + Biotinyl-5'-AMP (R01074, EC 6.3.4.15). Catalysed by BirA family transcriptional regulator, biotin operon repressor / biotin---[acetyl-CoA-carboxylase] ligase: BLM15_07200.
Biotinyl-5'-AMP => Holo-[carboxylase]. Biotinyl-5'-AMP + Apo-[carboxylase] <=> AMP + Holo-[carboxylase] (R05145, EC 6.3.4.15). Catalysed by BirA family transcriptional regulator, biotin operon repressor / biotin---[acetyl-CoA-carboxylase] ligase: BLM15_07200.
Biotin sulfoxide => Biotin. Biotin sulfoxide + NADPH + H+ <=> Biotin + NADP+ + H2O (R10127, EC 1.-.-.-). Catalysed by biotin/methionine sulfoxide reductase: BLM15_06120.
